# Predicted complex CCNQ-CDK10-TTC14
Organism: Homo sapiens
Complex Portal accession: CPX-11530

Components:
1. CDK10 (Cyclin-dependent kinase 10, UniProt Q15131)
2. CCNQ (Cyclin-Q, UniProt Q8N1B3)
3. TTC14 (Tetratricopeptide repeat protein 14, UniProt Q96N46)

hu.MAP: huMAP3_05352.1
Evidence: machine learning method evidence used in automatic assertion (ECO:0008004)